Pathway: Biosynthesis of various siderophores - Rhizobium binae
KEGG pathway rbq00975
Organism: Rhizobium binae (Prokaryotes > Bacteria > Alphaproteobacteria > Rhizobium)
Projected from a reference pathway through KEGG orthologs, so not all of it need apply to this organism.
Class: Metabolism > Biosynthesis of other secondary metabolites

[Aerobactin biosynthesis, lysine => aerobactin (module M00918, partly present)]
(1) L-Lysine => N6-Hydroxy-L-lysine. L-Lysine + Oxygen + NADPH + H+ <=> N6-Hydroxy-L-lysine + NADP+ + H2O (R00448, EC 1.14.13.59). Catalysed by lysine N6-hydroxylase: J2J99_23410.
(2) N6-Hydroxy-L-lysine => N6-Acetyl-N6-hydroxy-L-lysine. Acetyl-CoA + N6-Hydroxy-L-lysine <=> CoA + N6-Acetyl-N6-hydroxy-L-lysine (R03168, EC 2.3.1.102). Catalysed by acetyl CoA:N6-hydroxylysine acetyl transferase: J2J99_23395.
(3) N6-Acetyl-N6-hydroxy-L-lysine + Citrate => N2-Citryl-N6-acetyl-N6-hydroxy-L-lysine. Reaction R10090. No gene is listed for this step.
(4) N2-Citryl-N6-acetyl-N6-hydroxy-L-lysine => Aerobactin. Reaction R10091. No gene is listed for this step.

[Further reactions]
- Links L-Aspartate 4-semialdehyde and L-2,4-Diaminobutanoate. L-Glutamate + L-Aspartate 4-semialdehyde <=> 2-Oxoglutarate + L-2,4-Diaminobutanoate (R06977, EC 2.6.1.76). Catalysed by diaminobutyrate-2-oxoglutarate transaminase: ectB (J2J99_29880).
